Reactions with no subsystem in Proteiniclasticum ruminis DSM 24773
Subsystem of EMBL GEMs Proteiniclasticum ruminis DSM 24773, a genome-scale metabolic model of Proteiniclasticum ruminis DSM 24773. It holds 12 reactions and 9 genes.

1. Alcohol dehydrogenase (propanol), EC 1.1.1.202
   Nicotinamide adenine dinucleotide + 1-Propanol ⇌ H+ + Nicotinamide adenine dinucleotide - reduced + Propanal  (cytosol)
   Genes: WP_031576676.1

2. Alcohol dehydrogenase (butanol) NADP depnedent, EC 1.1.1, 1.1.1.-, 1.1.1.1
   Nicotinamide adenine dinucleotide phosphate + Butanol → Butanal + H+ + Nicotinamide adenine dinucleotide phosphate - reduced  (cytosol)
   Genes: WP_031577857.1

3. Glutathione peroxidase
   Oxidized glutathione + 2 H2O ⇌ 2 Reduced glutathione + Hydrogen peroxide  (extracellular space)
   Genes: WP_031577422.1

4. 2-hydroxyhepta-2,4-diene-1,7-dioate isomerase
   2-Hydroxyhepta-2-4-dienedioate ⇌ 2-Oxohept-3-ene-1,7-dioate  (cytosol)

5. Methylmalonate semialdehyde dehydrogenase
   Coenzyme A + Nicotinamide adenine dinucleotide + 2R 2 Methyl 3 oxopropanoate → CO2 + Nicotinamide adenine dinucleotide - reduced + Propanoyl-CoA  (cytosol)
   Genes: WP_031577640.1

6. NADH oxidase, EC 1.6.3.3
   H+ + Nicotinamide adenine dinucleotide - reduced + O2 → Hydrogen peroxide + Nicotinamide adenine dinucleotide  (cytosol)
   Genes: WP_031573396.1 and WP_031573399.1

7. SCYSSL
   2 Reduced glutathione + S-Sulfo-L-cysteine ⇌ L-Cysteine + Oxidized glutathione + H+ + Sulfite  (cytosol)

8. Cysteine lyase (nadph)
   L-Cysteine + H+ + Nicotinamide adenine dinucleotide phosphate - reduced → L-Alanine + Hydrogen sulfide + Nicotinamide adenine dinucleotide phosphate  (cytosol)
   Genes: WP_031575556.1

9. Biomass reaction
   0.000215957 10-Formyltetrahydrofolate + 0.497466 L-Alanine + 0.000215957 S-Adenosyl-L-methionine + 0.286451 L-Arginine + 0.233442 L-Asparagine + 0.233442 L-Aspartate + 52.4155 ATP + 0.00504062 Calcium + 0.00504062 Chloride + 0.000557809 Coenzyme A + 9.68419e-05 Co2+ + 0.129292 CTP + 0.000686609 Cu2+ + 0.0886878 L-Cysteine + 0.0253397 DATP + 0.0261638 DCTP + 0.0261638 DGTP + 0.0253397 DTTP + 0.000215957 Flavin adenine dinucleotide oxidized + 0.00650293 Fe2+ + 0.00756142 Fe3+ + 0.254849 L-Glutamine + 0.254849 L-Glutamate + 0.59329 Glycine + 0.208303 GTP + 47.0666 H2O + 0.0917461 L-Histidine + 0.281354 L-Isoleucine + 0.189029 Potassium + 0.436303 L-Leucine + 0.332324 L-Lysine + 0.148832 L-Methionine + 0.00840103 Magnesium + 0.000215957 5,10-Methylenetetrahydrofolate + 0.000669178 Mn2+ + 9.68419e-05 Menaquinol 8 + 0.00177318 Nicotinamide adenine dinucleotide + 0.000432883 Nicotinamide adenine dinucleotide phosphate + 0.179414 L-Phenylalanine + 0.214074 L-Proline + 0.000215957 Pyridoxal 5'-phosphate + 0.000215957 Riboflavin + 0.208977 L-Serine + 0.004201 Sulfate + 0.000215957 5,6,7,8-Tetrahydrofolate + 0.000215957 Thiamine diphosphate + 0.245675 L-Threonine + 0.0550478 L-Tryptophan + 0.133541 L-Tyrosine + 0.0968419 Undecaprenyl-diphospho-N-acetylmuramoyl-(N-acetylglucosamine)-L-ala-D-glu-meso-2,6-diaminopimeloyl-D-ala-D-ala + 0.139553 UTP + 0.409798 L-Valine + 0.000330231 Zinc → 52.2462 ADP + 52.2462 H+ + 52.242 Phosphate + 0.749462 Diphosphate  (cytosol)

10. Ferredoxin : nadp reductase
   H+ + Nicotinamide adenine dinucleotide - reduced + 2 Nicotinamide adenine dinucleotide phosphate + Ferredoxin (reduced form 4:2) → Nicotinamide adenine dinucleotide + 2 Nicotinamide adenine dinucleotide phosphate - reduced + Ferredoxin (oxidized form 4:2)  (cytosol)
   Genes: WP_031576990.1

11. Pyruvate synthase
   Coenzyme A + Pyruvate + Ferredoxin (oxidized form 4:2) ⇌ Acetyl-CoA + CO2 + H+ + Ferredoxin (reduced form 4:2)  (cytosol)
   Genes: WP_036909291.1

12. Hydroxymethylglutaryl CoA synthase (ir), EC 2.3.3.10
   Acetoacetyl-CoA + Acetyl-CoA + H2O → Coenzyme A + H+ + Hydroxymethylglutaryl CoA  (cytosol)

Genes: WP_031576676.1, WP_031577857.1, WP_031575556.1, WP_031576990.1, WP_031577422.1, WP_031577640.1, WP_031573396.1, WP_031573399.1, WP_036909291.1